# Lipoic acid metabolism - Aureibaculum algae
KEGG pathway fbe00785
Organism: Aureibaculum algae (Prokaryotes > Bacteria > Bacteroidota > Aureibaculum)
Genes are placed on KEGG's reference pathway by orthology. The organism may not use every step.
Class: Metabolism > Metabolism of cofactors and vitamins

Pyruvate oxidation, pyruvate => acetyl-CoA (module M00307, complete in this genome):
1. Pyruvate + Thiamin diphosphate => 2-(alpha-Hydroxyethyl)thiamine diphosphate. Pyruvate + Thiamin diphosphate <=> 2-(alpha-Hydroxyethyl)thiamine diphosphate + CO2 (R00014, EC 1.2.4.1). Catalysed by pyruvate dehydrogenase E1 component subunit alpha: pdhA (FF125_05790); pyruvate dehydrogenase E1 component subunit beta: FF125_03310.
2. 2-(alpha-Hydroxyethyl)thiamine diphosphate + Enzyme N6-(lipoyl)lysine <=> [Dihydrolipoyllysine-residue acetyltransferase] S-acetyldihydrolipoyllysine + Thiamin diphosphate (R03270, EC 1.2.4.1). Catalysed by pyruvate dehydrogenase E1 component subunit alpha: pdhA; pyruvate dehydrogenase E1 component subunit beta: FF125_03310.
3. [Dihydrolipoyllysine-residue acetyltransferase] S-acetyldihydrolipoyllysine => Acetyl-CoA + Enzyme N6-(dihydrolipoyl)lysine. Acetyl-CoA + Enzyme N6-(dihydrolipoyl)lysine <=> CoA + [Dihydrolipoyllysine-residue acetyltransferase] S-acetyldihydrolipoyllysine (R02569, EC 2.3.1.12). Catalysed by pyruvate dehydrogenase E2 component (dihydrolipoyllysine-residue acetyltransferase): FF125_05785.
Alternative to steps 1-3: Pyruvate => Acetyl-CoA. Pyruvate + CoA + NAD+ <=> Acetyl-CoA + CO2 + NADH + H+ (R00209, EC 1.2.1.104). Catalysed by pyruvate dehydrogenase E1 component subunit alpha: pdhA; pyruvate dehydrogenase E1 component subunit beta: FF125_03310; dihydrolipoyl dehydrogenase: lpdA (FF125_06080), lpdA (FF125_17795); pyruvate dehydrogenase E2 component (dihydrolipoyllysine-residue acetyltransferase): FF125_05785.
4. Enzyme N6-(dihydrolipoyl)lysine <=> Enzyme N6-(lipoyl)lysine. Enzyme N6-(dihydrolipoyl)lysine + NAD+ <=> Enzyme N6-(lipoyl)lysine + NADH + H+ (R07618, EC 1.8.1.4). Catalysed by dihydrolipoyl dehydrogenase: lpdA.

Lipoic acid biosynthesis, plants and bacteria, octanoyl-ACP => dihydrolipoyl-E2/H (module M00881, complete in this genome):
1. Octanoyl-[acp] => [Lipoyl-carrier protein E2]-N6-octanoyl-L-lysine. Octanoyl-[acp] + Lipoyl-carrier protein E2 <=> [Lipoyl-carrier protein E2]-N6-octanoyl-L-lysine + Acyl-carrier protein (R12427, EC 2.3.1.181). Catalysed by lipoyl(octanoyl) transferase: lipB (FF125_15085).
2. [Lipoyl-carrier protein E2]-N6-octanoyl-L-lysine => Enzyme N6-(dihydrolipoyl)lysine. [Lipoyl-carrier protein E2]-N6-octanoyl-L-lysine + [Fe-S] cluster scaffold protein carrying a [4Fe-4S]2+ cluster + 2 S-Adenosyl-L-methionine + 2 Reduced [2Fe-2S] ferredoxin + 8 H+ <=> Enzyme N6-(dihydrolipoyl)lysine + [Fe-S] cluster scaffold protein + 2 Hydrogen sulfide + 4 Fe2+ + 2 L-Methionine + 2 5'-Deoxyadenosine + 2 Oxidized [2Fe-2S] ferredoxin (R12423, EC 2.8.1.8). Catalysed by lipoyl synthase: lipA (FF125_05870).
3. From the substrate of step 1: Octanoyl-[acp] => [Glycine cleavage system H]-N6-octanoyl-L-lysine. Octanoyl-[acp] + Glycine cleavage system H <=> [Glycine cleavage system H]-N6-octanoyl-L-lysine + Acyl-carrier protein (R12428, EC 2.3.1.181). Catalysed by lipoyl(octanoyl) transferase: lipB.
4. [Glycine cleavage system H]-N6-octanoyl-L-lysine => Dihydrolipoylprotein. [Glycine cleavage system H]-N6-octanoyl-L-lysine + [Fe-S] cluster scaffold protein carrying a [4Fe-4S]2+ cluster + 2 S-Adenosyl-L-methionine + 2 Reduced [2Fe-2S] ferredoxin + 8 H+ <=> Dihydrolipoylprotein + [Fe-S] cluster scaffold protein + 2 Hydrogen sulfide + 4 Fe2+ + 2 L-Methionine + 2 5'-Deoxyadenosine + 2 Oxidized [2Fe-2S] ferredoxin (R12424, EC 2.8.1.8). Catalysed by lipoyl synthase: lipA.

Glycine cleavage system (module M00621, complete in this genome):
1. Glycine + Lipoylprotein <=> [Protein]-S8-aminomethyldihydrolipoyllysine + CO2 (R03425, EC 1.4.4.2). Catalysed by glycine cleavage system P protein (glycine dehydrogenase): gcvP (FF125_05855).
2. [Protein]-S8-aminomethyldihydrolipoyllysine + Tetrahydrofolate <=> Dihydrolipoylprotein + 5,10-Methylenetetrahydrofolate + Ammonia (R04125, EC 2.1.2.10). Catalysed by glycine cleavage system T protein (aminomethyltransferase): gcvT (FF125_10200).
3. Dihydrolipoylprotein <=> Lipoylprotein. Dihydrolipoylprotein + NAD+ <=> Lipoylprotein + NADH + H+ (R03815, EC 1.8.1.4). Catalysed by dihydrolipoyl dehydrogenase: lpdA.
4. From the substrate of step 2: Glycine + Tetrahydrofolate => Ammonia + 5,10-Methylenetetrahydrofolate. Glycine + Tetrahydrofolate + NAD+ <=> 5,10-Methylenetetrahydrofolate + Ammonia + CO2 + NADH + H+ (R01221, EC 1.4.1.27). Catalysed by glycine cleavage system P protein (glycine dehydrogenase): gcvP; dihydrolipoyl dehydrogenase: lpdA; glycine cleavage system T protein (aminomethyltransferase): gcvT; glycine cleavage system H protein: gcvH (FF125_03410).

Further reactions:
2-Oxoglutarate + Thiamin diphosphate => 3-Carboxy-1-hydroxypropyl-ThPP. 2-Oxoglutarate + Thiamin diphosphate <=> 3-Carboxy-1-hydroxypropyl-ThPP + CO2 (R00621, EC 1.2.4.2). Catalysed by 2-oxoglutarate dehydrogenase E1 component: FF125_04920.
3-Carboxy-1-hydroxypropyl-ThPP + Enzyme N6-(lipoyl)lysine <=> [Dihydrolipoyllysine-residue succinyltransferase] S-succinyldihydrolipoyllysine + Thiamin diphosphate (R03316, EC 1.2.4.2). Catalysed by 2-oxoglutarate dehydrogenase E1 component: FF125_04920.
Links Thiamin diphosphate + 3-Methyl-2-oxobutanoic acid and 2-Methyl-1-hydroxypropyl-ThPP. 3-Methyl-2-oxobutanoic acid + Thiamin diphosphate <=> 2-Methyl-1-hydroxypropyl-ThPP + CO2 (R07599, EC 1.2.4.4). Catalysed by 2-oxoisovalerate dehydrogenase E1 component: FF125_11440.
Links 2-Methyl-1-hydroxypropyl-ThPP + Enzyme N6-(lipoyl)lysine and Thiamin diphosphate + [Dihydrolipoyllysine-residue (2-methylpropanoyl)transferase] S-(2-methylpropanoyl)dihydrolipoyllysine. 2-Methyl-1-hydroxypropyl-ThPP + Enzyme N6-(lipoyl)lysine <=> [Dihydrolipoyllysine-residue (2-methylpropanoyl)transferase] S-(2-methylpropanoyl)dihydrolipoyllysine + Thiamin diphosphate (R07600, EC 1.2.4.4). Catalysed by 2-oxoisovalerate dehydrogenase E1 component: FF125_11440.
Links Thiamin diphosphate + 4-Methyl-2-oxopentanoate and 3-Methyl-1-hydroxybutyl-ThPP. 4-Methyl-2-oxopentanoate + Thiamin diphosphate <=> 3-Methyl-1-hydroxybutyl-ThPP + CO2 (R07601, EC 1.2.4.4). Catalysed by 2-oxoisovalerate dehydrogenase E1 component: FF125_11440.
Links 3-Methyl-1-hydroxybutyl-ThPP + Enzyme N6-(lipoyl)lysine and Thiamin diphosphate + [Dihydrolipoyllysine-residue (2-methylpropanoyl)transferase] S-(3-methylbutanoyl)dihydrolipoyllysine. 3-Methyl-1-hydroxybutyl-ThPP + Enzyme N6-(lipoyl)lysine <=> [Dihydrolipoyllysine-residue (2-methylpropanoyl)transferase] S-(3-methylbutanoyl)dihydrolipoyllysine + Thiamin diphosphate (R07602, EC 1.2.4.4). Catalysed by 2-oxoisovalerate dehydrogenase E1 component: FF125_11440.
Links Thiamin diphosphate + (S)-3-Methyl-2-oxopentanoic acid and 2-Methyl-1-hydroxybutyl-ThPP. (S)-3-Methyl-2-oxopentanoic acid + Thiamin diphosphate <=> 2-Methyl-1-hydroxybutyl-ThPP + CO2 (R07603, EC 1.2.4.4). Catalysed by 2-oxoisovalerate dehydrogenase E1 component: FF125_11440.
Links 2-Methyl-1-hydroxybutyl-ThPP + Enzyme N6-(lipoyl)lysine and Thiamin diphosphate + [Dihydrolipoyllysine-residue (2-methylpropanoyl)transferase] S-(2-methylbutanoyl)dihydrolipoyllysine. 2-Methyl-1-hydroxybutyl-ThPP + Enzyme N6-(lipoyl)lysine <=> [Dihydrolipoyllysine-residue (2-methylpropanoyl)transferase] S-(2-methylbutanoyl)dihydrolipoyllysine + Thiamin diphosphate (R07604, EC 1.2.4.4). Catalysed by 2-oxoisovalerate dehydrogenase E1 component: FF125_11440.
[Dihydrolipoyllysine-residue succinyltransferase] S-glutaryldihydrolipoyllysine => Enzyme N6-(dihydrolipoyl)lysine + Glutaryl-CoA. Glutaryl-CoA + Enzyme N6-(dihydrolipoyl)lysine <=> CoA + [Dihydrolipoyllysine-residue succinyltransferase] S-glutaryldihydrolipoyllysine (R02571, EC 2.3.1.61). Catalysed by 2-oxoglutarate dehydrogenase E2 component (dihydrolipoamide succinyltransferase): odhB (FF125_04925), FF125_16605.
[Dihydrolipoyllysine-residue succinyltransferase] S-succinyldihydrolipoyllysine => Succinyl-CoA + Enzyme N6-(dihydrolipoyl)lysine. Succinyl-CoA + Enzyme N6-(dihydrolipoyl)lysine <=> CoA + [Dihydrolipoyllysine-residue succinyltransferase] S-succinyldihydrolipoyllysine (R02570, EC 2.3.1.61). Catalysed by 2-oxoglutarate dehydrogenase E2 component (dihydrolipoamide succinyltransferase): odhB, FF125_16605.
(R)-Lipoate => Lipoyl-AMP. ATP + (R)-Lipoate <=> Diphosphate + Lipoyl-AMP (R07770, EC 6.3.1.20). Catalysed by lipoate---protein ligase: FF125_20435.
Octanoic acid => [Lipoyl-carrier protein E2]-N6-octanoyl-L-lysine. ATP + Octanoic acid + Lipoyl-carrier protein E2 <=> [Lipoyl-carrier protein E2]-N6-octanoyl-L-lysine + AMP + Diphosphate (R12429, EC 6.3.1.20). Catalysed by lipoate---protein ligase: FF125_20435.
(R)-Lipoate => Lipoylprotein. ATP + (R)-Lipoate + Glycine cleavage system H <=> Lipoylprotein + AMP + Diphosphate (R12433, EC 6.3.1.20). Catalysed by lipoate---protein ligase: FF125_20435.
Dihydrolipoate => Dihydrolipoyl-AMP. ATP + Dihydrolipoate <=> Dihydrolipoyl-AMP + Diphosphate (R12434). Catalysed by lipoate---protein ligase: FF125_20435.
(R)-Lipoate => Enzyme N6-(lipoyl)lysine. ATP + (R)-Lipoate + Lipoyl-carrier protein E2 <=> Enzyme N6-(lipoyl)lysine + AMP + Diphosphate (R12449, EC 6.3.1.20). Catalysed by lipoate---protein ligase: FF125_20435.

Modules complete in this genome:
Glycine cleavage system (M00621)
Pyruvate oxidation, pyruvate => acetyl-CoA (M00307)
Lipoic acid biosynthesis, plants and bacteria, octanoyl-ACP => dihydrolipoyl-E2/H (M00881)
